Mesomycoplasma ovipneumoniae MoS3261N22A
========================================

Carbohydrate-active enzymes of this genome, by CAZy family (locus or protein name [GenBank protein]).
Taxonomy ID: 29562
Lineage: cellular organisms; Bacteria; Bacillati; Mycoplasmatota; Mycoplasmoidales; Metamycoplasmataceae; Mesomycoplasma
Glycoside Hydrolases (GH) in 1 proteins; Carbohydrate-Binding Modules (CBM) in 1 proteins

CBM48+GH13
  RNM19_00790 [WNM16663.1]